Organism: Oropetium thomaeum
Source: MapMan bin assignment (PLAZA 5.0)

Genes assigned to this bin (2):
- Ot_Chr9_gn39277
- Ot_Chr2_gn33133

MapMan bin: Cell wall organisation > pectin > modification and degradation > polygalacturonase activities > non-catalytic polygalacturonase regulator
Identifier: 21.3.5.1.4
Parent bin: Cell wall organisation > pectin > modification and degradation > polygalacturonase activities
